Organism: Salvia bowleyana
Source: MapMan bin assignment (PLAZA 5.0)

Genes assigned to this bin (54):
SalBow6G5865, SalBow5G0610, SalBow7G4697, SalBow7G2641, SalBow7G4592, SalBow7G3500, SalBow3G2362, SalBow6G3701, SalBow6G5733, SalBow6G6372, SalBow7G0664, SalBow7G1859, SalBow7G2344, SalBow7G3433, SalBow6G3240, SalBow7G4644, SalBow7G4146, SalBow7G3645, SalBow5G0040, SalBow7G0568, SalBow3G1338, SalBow5G0937, SalBow3G4604, SalBow5G2889, SalBow3G3199,
SalBow3G0627, SalBow3G2983, SalBow2G2122, SalBow7G1332, SalBow5G3269, SalBow5G1359, SalBow3G2505, SalBow2G0813, SalBow8G5547, SalBow3G1376, SalBow7G1630, SalBow5G0285, SalBow6G0533, SalBow6G0864, SalBow2G0332, SalBow8G2265, SalBow7G1082, SalBow2G2042, SalBow3G0214, SalBow5G1572, SalBow3G3910, SalBow5G4264, SalBow3G1854, SalBow6G3096, SalBow6G0890,
SalBow8G0510, SalBow6G0617, SalBow6G3761, SalBow3G2886

MapMan bin: Enzyme classification > EC_2 transferases > EC_2.1 transferase transferring one-carbon group
Identifier: 50.2.1
Parent bin: Enzyme classification > EC_2 transferases
